L-threonine biosynthesis in Mycolicibacterium madagascariense

Class: Amino-acid biosynthesis. Proteins placed by automatic annotation (unreviewed entries).

Sub-pathway: L-threonine from L-aspartate
Step 1 of 5: aspartate kinase (EC 2.7.2.4). Genes: ask (MMAD_50160, A0A7I7XNB3)
  L-aspartate + ATP = 4-phospho-L-aspartate + ADP [RHEA:23776]
Step 2 of 5: aspartate-semialdehyde dehydrogenase (EC 1.2.1.11). Genes: asd (MMAD_50150, A0A7I7XNE8)
  L-aspartate 4-semialdehyde + phosphate + NADP(+) = 4-phospho-L-aspartate + NADPH + H(+) [RHEA:24284]
Step 3 of 5: homoserine dehydrogenase (EC 1.1.1.3). Genes: MMAD_40640 (A0A7I7XKL7)
  L-homoserine + NAD(+) = L-aspartate 4-semialdehyde + NADH + H(+) [RHEA:15757]
  L-homoserine + NADP(+) = L-aspartate 4-semialdehyde + NADPH + H(+) [RHEA:15761]
Step 4 of 5: homoserine kinase (EC 2.7.1.39). Genes: thrB (MMAD_40620, A0A7I7XKP8)
  L-homoserine + ATP = O-phospho-L-homoserine + ADP + H(+) [RHEA:13985]
Step 5 of 5: threonine synthase (EC 4.2.3.1). Genes: thrC (MMAD_40630, A0A7I7XKM2)
  O-phospho-L-homoserine + H2O = L-threonine + phosphate [RHEA:10840]
